Clusters of the STRING functional association network
Organism: Nicotiana tabacum

Preribosome, large subunit precursor, and Brix domain: LOC107760171, LOC107760163, LOC107765074, LOC107765661, LOC107768178, LOC107768260, LOC107769426, LOC107769548, LOC107769923, LOC107770015, LOC107770919, LOC107771235, LOC107771274, LOC107772222, LOC107772937, LOC107773050, LOC107773865, LOC107776871, LOC107780918, LOC107781437, LOC107783357, LOC107784302, LOC107786706, LOC107787040, LOC107787637, LOC107787700, LOC107790106, LOC107791930, LOC107792259, LOC107793640, LOC107793874, LOC107795393, LOC107796288, LOC107796512, LOC107798784, LOC107801373, LOC107803210, LOC107806245, LOC107806357, LOC107807980, LOC107808245, LOC107808294, LOC107808655, LOC107809177, LOC107812851, LOC107814886, LOC107816947, LOC107817240, LOC107817314, LOC107818302, LOC107820964, LOC107820917, LOC107822107, LOC107825723, LOC107826761, LOC107827460, LOC107827671, LOC107828845, LOC107830196, LOC107831275
Preribosome, large subunit precursor, and Brix domain: LOC107760171, LOC107760163, LOC107765074, LOC107765661, LOC107768178, LOC107768260, LOC107769426, LOC107769548, LOC107770015, LOC107770919, LOC107771235, LOC107771274, LOC107772222, LOC107772937, LOC107773050, LOC107773865, LOC107776871, LOC107780918, LOC107781437, LOC107783357, LOC107786706, LOC107787040, LOC107787637, LOC107787700, LOC107790106, LOC107791930, LOC107792259, LOC107793640, LOC107793874, LOC107795393, LOC107796512, LOC107798784, LOC107801373, LOC107803210, LOC107806245, LOC107806357, LOC107807980, LOC107808245, LOC107808294, LOC107808655, LOC107809177, LOC107816947, LOC107817240, LOC107817314, LOC107818302, LOC107820964, LOC107820917, LOC107825723, LOC107827460, LOC107827671, LOC107828845, LOC107830196, LOC107831275
Mixed, incl. Tubulin-specific chaperone E, and Protein of unknown function DUF247, plant: LOC107759636, LOC107761603, LOC107762245, LOC107764117, LOC107764749, LOC107766777, LOC107768248, LOC107768933, LOC107769762, LOC107771414, LOC107772228, LOC107772962, LOC107773425, LOC107773399, LOC107775200, LOC107775991, LOC107776195, LOC107776981, LOC107776816, LOC107777705, LOC107780367, LOC107781277, LOC107785782, LOC107788243, LOC107790189, LOC107791398, LOC107792315, LOC107793413, LOC107795674, LOC107796604, LOC107797769, LOC107799883, LOC107801366, LOC107802395, LOC107804658, LOC107805883, LOC107807274, LOC107810615, LOC107813233, LOC107816591, LOC107817889, LOC107818005, LOC107818519, LOC107820522, LOC107821884, LOC107821869, LOC107822090, LOC107823879, LOC107824983, LOC107825778, LOC107828482, LOC107830640, LOC107831344, LOC107832005
Mixed, incl. Tubulin-specific chaperone E, and Protein of unknown function DUF247, plant: LOC107762245, LOC107764117, LOC107764749, LOC107766777, LOC107768248, LOC107769762, LOC107771414, LOC107772228, LOC107772962, LOC107773425, LOC107773399, LOC107775200, LOC107775991, LOC107776195, LOC107776981, LOC107776816, LOC107777705, LOC107781277, LOC107785782, LOC107788243, LOC107790189, LOC107791398, LOC107792315, LOC107793413, LOC107796604, LOC107797769, LOC107799883, LOC107801366, LOC107802395, LOC107804658, LOC107805883, LOC107807274, LOC107816591, LOC107817889, LOC107818005, LOC107818519, LOC107821884, LOC107821869, LOC107822090, LOC107823879, LOC107824983, LOC107825778, LOC107828482, LOC107830640, LOC107831344, LOC107832005
Mixed, incl. Tubulin-specific chaperone E, and Protein of unknown function DUF247, plant: LOC107762245, LOC107764749, LOC107766777, LOC107771414, LOC107772962, LOC107773425, LOC107773399, LOC107775200, LOC107775991, LOC107776195, LOC107776981, LOC107776816, LOC107777705, LOC107785782, LOC107788243, LOC107790189, LOC107791398, LOC107792315, LOC107793413, LOC107796604, LOC107797769, LOC107799883, LOC107801366, LOC107802395, LOC107804658, LOC107805883, LOC107807274, LOC107816591, LOC107817889, LOC107818005, LOC107818519, LOC107821884, LOC107821869, LOC107822090, LOC107823879, LOC107824983, LOC107825778, LOC107828482, LOC107830640, LOC107831344, LOC107832005
Mixed, incl. Tubulin-specific chaperone E, and Protein of unknown function (DUF295): LOC107762245, LOC107764749, LOC107771414, LOC107772962, LOC107773425, LOC107775200, LOC107776195, LOC107776981, LOC107776816, LOC107785782, LOC107788243, LOC107793413, LOC107797769, LOC107801366, LOC107802395, LOC107805883, LOC107807274, LOC107818005, LOC107821869, LOC107830640, LOC107832005
Mixed, incl. Protein of unknown function (DUF740), and Protein of unknown function (DUF295): LOC107764749, LOC107772962, LOC107776195, LOC107776981, LOC107776816, LOC107788243, LOC107793413, LOC107797769, LOC107818005, LOC107821869, LOC107832005
Mixed, incl. Protein of unknown function (DUF740), and Protein of unknown function (DUF295): LOC107764749, LOC107776981, LOC107776816, LOC107797769, LOC107821869, LOC107832005
Mixed, incl. Domain of unknown function (DUF4408), and Protein of unknown function (DUF295): LOC107772962, LOC107776195, LOC107788243, LOC107793413, LOC107818005
Mixed, incl. Leucine Rich Repeat, and Tubulin-specific chaperone E: LOC107762245, LOC107771414, LOC107773425, LOC107775200, LOC107785782, LOC107801366, LOC107802395, LOC107805883, LOC107807274, LOC107830640
Mixed, incl. Late blight resistance protein R1, and Tubulin-specific chaperone E: LOC107771414, LOC107773425, LOC107785782, LOC107802395, LOC107830640
Preribosome, large subunit precursor, and Brix domain: LOC107760171, LOC107760163, LOC107765074, LOC107765661, LOC107768178, LOC107768260, LOC107769426, LOC107769548, LOC107770015, LOC107770919, LOC107771235, LOC107772222, LOC107772937, LOC107773050, LOC107773865, LOC107776871, LOC107780918, LOC107781437, LOC107787040, LOC107787637, LOC107787700, LOC107790106, LOC107791930, LOC107792259, LOC107793640, LOC107793874, LOC107795393, LOC107796512, LOC107801373, LOC107803210, LOC107806245, LOC107806357, LOC107807980, LOC107808294, LOC107808655, LOC107809177, LOC107816947, LOC107817240, LOC107817314, LOC107818302, LOC107820917, LOC107825723, LOC107827460, LOC107827671, LOC107830196, LOC107831275
Mixed, incl. Domain of unknown function (DUF4408), and Protein of unknown function DUF247, plant: LOC107766777, LOC107773399, LOC107775991, LOC107777705, LOC107790189, LOC107791398, LOC107792315, LOC107796604, LOC107799883, LOC107817889, LOC107818519, LOC107821884, LOC107822090, LOC107823879, LOC107824983, LOC107825778, LOC107828482, LOC107831344
Mixed, incl. Domain of unknown function (DUF4408), and Xylan degradation: LOC107775991, LOC107777705, LOC107791398, LOC107792315, LOC107796604, LOC107799883, LOC107818519, LOC107824983, LOC107828482, LOC107831344
Mixed, incl. Domain of unknown function (DUF4408), and Xylan degradation: LOC107791398, LOC107799883, LOC107818519, LOC107824983, LOC107831344
Preribosome, large subunit precursor, and Brix domain: LOC107760163, LOC107765661, LOC107768178, LOC107768260, LOC107769426, LOC107769548, LOC107770015, LOC107770919, LOC107771235, LOC107772222, LOC107772937, LOC107773865, LOC107776871, LOC107780918, LOC107781437, LOC107787040, LOC107787700, LOC107791930, LOC107792259, LOC107793640, LOC107793874, LOC107795393, LOC107796512, LOC107801373, LOC107803210, LOC107806245, LOC107806357, LOC107807980, LOC107808294, LOC107808655, LOC107809177, LOC107816947, LOC107817240, LOC107817314, LOC107818302, LOC107820917, LOC107825723, LOC107827460, LOC107827671, LOC107830196, LOC107831275
Mixed, incl. Mlo family, and Wall-associated receptor kinase C-terminal: LOC107766777, LOC107773399, LOC107790189, LOC107817889, LOC107823879
Mixed, incl. Tudor-like domain present in plant sequences., and Protein of unknown function (DUF295): LOC107764117, LOC107768248, LOC107769762, LOC107772228, LOC107781277
Mixed, incl. ARID/BRIGHT DNA binding domain, and Protein of unknown function DUF724: LOC107759636, LOC107768933, LOC107780367, LOC107813233, LOC107820522
Mixed, incl. Vesicle uncoating, and ARID/BRIGHT DNA binding domain: LOC107760031, LOC107767490, LOC107768218, LOC107785743, LOC107791339, LOC107794744, LOC107795023, LOC107796833, LOC107797467, LOC107803957, LOC107807188, LOC107816952, LOC107817084, LOC107829290, LOC107830780
Mixed, incl. PB1 domain, and Heavy-metal-associated domain: LOC107760031, LOC107768218, LOC107795023, LOC107797467, LOC107807188, LOC107817084
Preribosome, large subunit precursor, and Ribosome biogenesis protein Rpf2: LOC107760163, LOC107765661, LOC107768178, LOC107769426, LOC107770015, LOC107770919, LOC107771235, LOC107772222, LOC107772937, LOC107773865, LOC107776871, LOC107780918, LOC107781437, LOC107787040, LOC107787700, LOC107791930, LOC107792259, LOC107793640, LOC107796512, LOC107801373, LOC107806245, LOC107806357, LOC107807980, LOC107808294, LOC107808655, LOC107809177, LOC107816947, LOC107817240, LOC107817314, LOC107818302, LOC107820917, LOC107825723, LOC107827460, LOC107827671, LOC107830196, LOC107831275
Mixed, incl. Vesicle uncoating, and FBD domain: LOC107767490, LOC107785743, LOC107791339, LOC107796833, LOC107803957, LOC107816952, LOC107829290
Preribosome, large subunit precursor, and Ribosome biogenesis protein Rpf2: LOC107765661, LOC107768178, LOC107769426, LOC107770919, LOC107771235, LOC107773865, LOC107776871, LOC107780918, LOC107787040, LOC107791930, LOC107792259, LOC107796512, LOC107816947, LOC107820917, LOC107825723, LOC107827460, LOC107830196, LOC107831275
Mixed, incl. Regulation of vegetative phase change, and This domain is always found adjacent to SMR (SM00463).: LOC107768910, LOC107770327, LOC107775537, LOC107777053, LOC107780842, LOC107789214, LOC107789896, LOC107792905, LOC107794402, LOC107804772, LOC107824273, LOC107827728
Mixed, incl. This domain is always found adjacent to SMR (SM00463)., and Regulation of vegetative phase change: LOC107775537, LOC107789214, LOC107789896, LOC107792905, LOC107804772, LOC107824273
Mostly uncharacterized, incl. Myb/SANT-like DNA-binding domain, and Actin crosslink formation: LOC107759902, LOC107761489, LOC107761887, LOC107765363, LOC107765838, LOC107766981, LOC107769640, LOC107771882, LOC107774840, LOC107775697, LOC107776351, LOC107776392, LOC107777587, LOC107778032, LOC107778354, LOC107779697, LOC107788052, LOC107788348, LOC107790724, LOC107791369, LOC107795332, LOC107804978, LOC107806418, LOC107807541, LOC107810238, LOC107816163, LOC107816868, LOC107828801, LOC107830649
Mostly uncharacterized, incl. Myb/SANT-like DNA-binding domain, and QLQ: LOC107759902, LOC107761489, LOC107761887, LOC107765363, LOC107765838, LOC107766981, LOC107769640, LOC107771882, LOC107774840, LOC107777587, LOC107778032, LOC107779697, LOC107788052, LOC107788348, LOC107804978, LOC107806418, LOC107807541, LOC107810238, LOC107816163, LOC107816868, LOC107828801
Mixed, incl. Myb/SANT-like DNA-binding domain, and QLQ: LOC107759902, LOC107765363, LOC107765838, LOC107766981, LOC107769640, LOC107774840, LOC107778032, LOC107779697, LOC107788052, LOC107788348, LOC107804978, LOC107806418, LOC107807541, LOC107816163, LOC107828801
Mixed, incl. Protein of unknown function (DUF1635), and The ELM2 (Egl-27 and MTA1 homology 2) domain is a small domain of unknown function. It is found in the MTA1 protein that is part of the NuRD complex PUBMED:10226007. The domain is usually found to the N terminus of a myb-like DNA binding domain SANT ...: LOC107765363, LOC107765838, LOC107774840, LOC107779697, LOC107804978, LOC107828801
Mixed, incl. PeBoW complex, and WDR74/Nsa1: LOC107768178, LOC107770919, LOC107773865, LOC107787040, LOC107792259, LOC107820917
QLQ, and Myb/SANT-like DNA-binding domain: LOC107769640, LOC107778032, LOC107788052, LOC107806418, LOC107816163
Mixed, incl. Protein WVD2-like 5/6, and Plant protein of unknown function (DUF936): LOC107761489, LOC107761887, LOC107771882, LOC107777587, LOC107810238, LOC107816868
Mixed, incl. Actin crosslink formation, and Zein-binding: LOC107776392, LOC107778354, LOC107790724, LOC107795332, LOC107830649
Mixed, incl. MTERF superfamily, mitochondrial/chloroplastic, and Late blight resistance protein R1: LOC107768169, LOC107768017, LOC107768237, LOC107768261, LOC107777519, LOC107784334, LOC107804447, LOC107804888, LOC107810633, LOC107822460, LOC107831615, LOC107832301
Mixed, incl. Mitochondrial termination factor repeats, and Late blight resistance protein R1: LOC107768017, LOC107768237, LOC107768261, LOC107784334, LOC107804447, LOC107804888
Mixed, incl. Protein of unknown function (DUF295), and F-box associated interaction domain: LOC107759807, LOC107767945, LOC107768604, LOC107769511, LOC107770643, LOC107771209, LOC107772043, LOC107774361, LOC107775068, LOC107775382, LOC107775756, LOC107776886, LOC107779101, LOC107780958, LOC107781051, LOC107783290, LOC107783832, LOC107784616, LOC107784894, LOC107786486, LOC107786791, LOC107788112, LOC107789244, LOC107789417, LOC107790894, LOC107791173, LOC107792389, LOC107792799, LOC107793667, LOC107795776, LOC107796514, LOC107801333, LOC107802372, LOC107803284, LOC107804170, LOC107804873, LOC107805903, LOC107806961, LOC107815443, LOC107816094, LOC107818476, LOC107819898, LOC107820752, LOC107822592, LOC107822711, LOC107823612, LOC107824419, LOC107824652, LOC107827452, LOC107827727, LOC107830707
Mixed, incl. Protein of unknown function (DUF295), and Negative regulation of protein catabolic process: LOC107759807, LOC107767945, LOC107769511, LOC107772043, LOC107775068, LOC107775756, LOC107776886, LOC107779101, LOC107780958, LOC107784616, LOC107784894, LOC107788112, LOC107789417, LOC107790894, LOC107791173, LOC107793667, LOC107795776, LOC107803284, LOC107804873, LOC107805903, LOC107806961, LOC107815443, LOC107816094, LOC107818476, LOC107822592, LOC107823612, LOC107824419, LOC107827452, LOC107830707
Mixed, incl. Negative regulation of protein catabolic process, and Negative regulation of DNA-templated transcription, initiation: LOC107759807, LOC107767945, LOC107769511, LOC107772043, LOC107775756, LOC107776886, LOC107779101, LOC107780958, LOC107784616, LOC107788112, LOC107793667, LOC107795776, LOC107803284, LOC107804873, LOC107805903, LOC107806961, LOC107815443, LOC107816094, LOC107818476, LOC107823612, LOC107827452
Mostly uncharacterized, incl. Negative regulation of DNA-templated transcription, initiation, and Protein of unknown function DUF2921: LOC107759807, LOC107775756, LOC107776886, LOC107788112, LOC107793667, LOC107803284, LOC107804873, LOC107806961, LOC107815443, LOC107818476, LOC107823612
